One subsystem of AGORA2 Aeromonas caviae FDAARGOS 72, a genome-scale metabolic model of Aeromonas caviae FDAARGOS 72, version 2.01: 4 reactions and 3 genes.

1. Dimethylallyltranstransferase, EC 2.5.1.1
   Dimethylallyl diphosphate + Isopentenyl diphosphate => Geranyl diphosphate + Diphosphate  (cytosol)
   Genes: Aeromonas_caviae_FDAARGOS_72__.RAST.CDS.3653 and unknown gene and Aeromonas_caviae_FDAARGOS_72__.RAST.CDS.1824 and unknown gene

2. Geranyltranstransferase, EC 2.5.1.10
   Geranyl diphosphate + Isopentenyl diphosphate => Farnesyl diphosphate + Diphosphate  (cytosol)
   Genes: Aeromonas_caviae_FDAARGOS_72__.RAST.CDS.3653 and unknown gene and Aeromonas_caviae_FDAARGOS_72__.RAST.CDS.1824 and unknown gene

3. Farnesyltranstransferase, EC 2.5.1.29
   Farnesyl diphosphate + Isopentenyl diphosphate => 2-trans,6-trans,10-trans-geranylgeranyl diphosphate(3-) + Diphosphate  (cytosol)
   Genes: Aeromonas_caviae_FDAARGOS_72__.RAST.CDS.1824

4. Farnesyltranstransferase (Trans, Trans, Cis-Geranylgeranyl Diphosphate-Generating), EC 2.5.1.-
   Farnesyl diphosphate + Isopentenyl diphosphate => Diphosphate + trans,trans,cis-Geranylgeranyl diphosphate  (cytosol)
   Genes: Aeromonas_caviae_FDAARGOS_72__.RAST.CDS.1593

Subsystem: Cholesterol metabolism